Organism: Candidatus Providencia siddallii. Proteins placed by automatic annotation (unreviewed entries).

Sub-pathway: AMP from ADP
Step 1 of 1: adenylate kinase (EC 2.7.4.3). Genes: adk (SOFFGTOCOR_0524, A0A0M6WAJ4)
  AMP + ATP = 2 ADP [RHEA:12973]

Pathway: AMP biosynthesis via salvage pathway (purine metabolism) in Candidatus Providencia siddallii.
